Protein modification > lipidation > glycophosphatidylinositol (GPI) anchor addition > GPI transamidase complex > component GAA1
Medicago truncatula, MapMan bin assignment (PLAZA 5.0)

Identifier: 18.3.4.2.5
Parent bin: Protein modification > lipidation > glycophosphatidylinositol (GPI) anchor addition > GPI transamidase complex

Genes assigned to this bin (1):
- Medtr8g094170
